Pathway: Mismatch repair - Diaphorobacter ruginosibacter
KEGG pathway drg03430
Organism: Diaphorobacter ruginosibacter (Prokaryotes > Bacteria > Betaproteobacteria > Diaphorobacter)
Derived from the reference map by orthology, which does not show that the pathway is active here.
Only part of this genome's gene assignments is listed here.
Class: Genetic Information Processing > Replication and repair

DNA mismatch repair (MMR) is a highly conserved biological pathway that plays a key role in maintaining genomic stability. MMR corrects DNA mismatches generated during DNA replication, thereby preventing mutations from becoming permanent in dividing cells. MMR also suppresses homologous recombination and was recently shown to play a role in DNA damage signaling. Defects in MMR are associated with genome-wide instability, predisposition to certain types of cancer including HNPCC, resistance to certain chemotherapeutic agents, and abnormalities in meiosis and sterility in mammalian systems. The Escherichia coli MMR pathway has been extensively studied and is well characterized. In E. coli, the mismatch-activated MutS-MutL-ATP complex licenses MutH to incise the nearest unmethylated GATC sequence. UvrD and an exonuclease generate a gap. This gap is filled by pol III and DNA ligase. The GATC sites are then methylated by Dam. Several human MMR proteins have been identified based on their homology to E. coli MMR proteins. These include human homologs of MutS and MutL. Although E. coli MutS and MutL proteins are homodimers, human MutS and MutL homologs are heterodimers. The role of hemimethylated dGATC sites as a signal for strand discrimination is not conserved from E. coli to human. Human MMR is presumed to be nick-directed in vivo, and is thought to discriminate daughter and template strands using a strand-specific nick.

Genes:
sbcB (H9K76_10475): exodeoxyribonuclease I [K01141; EC 3.1.11.1]
ligA (H9K76_11330): NAD-dependent DNA ligase LigA [K01972; EC 6.5.1.2]
dnaE (H9K76_10450): DNA polymerase III subunit alpha [K02337; EC 2.7.7.7]
H9K76_20830: DNA polymerase III subunit beta [K02338; EC 2.7.7.7]
H9K76_10625: DNA polymerase III subunit chi [K02339; EC 2.7.7.7]
H9K76_22140: DNA polymerase III subunit delta [K02340; EC 2.7.7.7]
H9K76_12390: DNA polymerase III subunit delta' [K02341; EC 2.7.7.7]
dnaQ (H9K76_11520): DNA polymerase III subunit epsilon [K02342; EC 2.7.7.7]
H9K76_20485: 3'-5' exonuclease [K02342; EC 2.7.7.7]
dnaX (H9K76_08825): DNA polymerase III subunit gamma/tau [K02343; EC 2.7.7.7]
mutS (H9K76_16780): DNA mismatch repair protein MutS [K03555]
mutL (H9K76_05645): DNA mismatch repair endonuclease MutL [K03572]
xseB (H9K76_05935): exodeoxyribonuclease VII small subunit [K03602; EC 3.1.11.6]
H9K76_03955: UvrD-helicase domain-containing protein [K03657; EC 5.6.2.4]
H9K76_20495: ATP-dependent helicase [K03657; EC 5.6.2.4]
recJ (H9K76_17805): single-stranded-DNA-specific exonuclease RecJ [K07462; EC 3.1.-.-]
